MapMan bin: 29 > 1 > 3 > 2 > 3
Species: Solanum tuberosum
Database: MapMan bin assignment (Mercator4 v7, UniTato)
Identifier: 29.1.3.2.3
Parent bin: Plant organogenesis > leaf formation > stomata > stomatal patterning

Genes assigned to this bin (3):
- Soltu.DM.06G025260
- Soltu.DM.10G003470
- Soltu.DM.12G010960
